Organism: Deferribacter desulfuricans SSM1. Proteins placed by automatic annotation (unreviewed entries).

Sub-pathway: thiamine phosphate from 4-amino-2-methyl-5-diphosphomethylpyrimidine and 4-methyl-5-(2-phosphoethyl)-thiazole
Step 1 of 1: thiamine phosphate synthase (EC 2.5.1.3). Genes: thiE (DEFDS_1616, D3P8N4)
  4-methyl-5-(2-phosphooxyethyl)-thiazole + 4-amino-2-methyl-5-(diphosphooxymethyl)pyrimidine + H(+) = thiamine phosphate + diphosphate [RHEA:22328]
  2-(2-carboxy-4-methylthiazol-5-yl)ethyl phosphate + 4-amino-2-methyl-5-(diphosphooxymethyl)pyrimidine + 2 H(+) = thiamine phosphate + CO2 + diphosphate [RHEA:47848]
  2-[(2R,5Z)-2-carboxy-4-methylthiazol-5(2H)-ylidene]ethyl phosphate + 4-amino-2-methyl-5-(diphosphooxymethyl)pyrimidine + 2 H(+) = thiamine phosphate + CO2 + diphosphate [RHEA:47844]

Sub-pathway: thiamine diphosphate from thiamine phosphate
Step 1 of 1: thiamine-phosphate kinase (EC 2.7.4.16). Genes: thiL (DEFDS_1617, D3P8N5)
  thiamine phosphate + ATP = thiamine diphosphate + ADP [RHEA:15913]

Not placed at a step:
Member: tRNA uracil 4-sulfurtransferase (EC 2.8.1.4). Genes: thiI (DEFDS_1945, D3P9K6)
  [ThiI sulfur-carrier protein]-S-sulfanyl-L-cysteine + a uridine in tRNA + 2 reduced [2Fe-2S]-[ferredoxin] + ATP + H(+) = [ThiI sulfur-carrier protein]-L-cysteine + a 4-thiouridine in tRNA + 2 oxidized [2Fe-2S]-[ferredoxin] + AMP + diphosphate [RHEA:24176]
  [ThiS sulfur-carrier protein]-C-terminal Gly-Gly-AMP + S-sulfanyl-L-cysteinyl-[cysteine desulfurase] + AH2 = [ThiS sulfur-carrier protein]-C-terminal-Gly-aminoethanethioate + L-cysteinyl-[cysteine desulfurase] + A + AMP + 2 H(+) [RHEA:43340]
Member: phosphomethylpyrimidine synthase (EC 4.1.99.17). Genes: thiC (DEFDS_1615, D3P8N3)
  5-amino-1-(5-phospho-beta-D-ribosyl)imidazole + S-adenosyl-L-methionine = 4-amino-2-methyl-5-(phosphooxymethyl)pyrimidine + CO + 5'-deoxyadenosine + formate + L-methionine + 3 H(+) [RHEA:24840]
Member: thiazole synthase (EC 2.8.1.10). Genes: thiG (DEFDS_0220, D3PAV8)
  [ThiS sulfur-carrier protein]-C-terminal-Gly-aminoethanethioate + 2-iminoacetate + 1-deoxy-D-xylulose 5-phosphate = [ThiS sulfur-carrier protein]-C-terminal Gly-Gly + 2-[(2R,5Z)-2-carboxy-4-methylthiazol-5(2H)-ylidene]ethyl phosphate + 2 H2O + H(+) [RHEA:26297]

Pathway: thiamine diphosphate biosynthesis (cofactor biosynthesis) in Deferribacter desulfuricans SSM1.
